phaeogem Pleurocladia lacustris: NAD salvage pathway II (PNC IV cycle)
Organism: Pleurocladia lacustris
3 reactions and 5 genes.

reaction | equation | compartment | EC | gene rule | PMID
NICONUCADENYLYLTRAN-RXN: nicotinate-nucleotide adenylyltransferase | β-nicotinate D-ribonucleotide + ATP + H+ => nicotinate adenine dinucleotide + diphosphate | cytosol | - | (P_lacustris_contig284_8271_1) or (P_lacustris_contig2245_6662_1) or (P_lacustris_contig215_6331_1) | -
NAD-SYNTH-GLN-RXN: Deamido-NAD+:L-glutamine amido-ligase (AMP-forming) | ATP + nicotinate adenine dinucleotide + L-glutamine + H2O => H+ + L-glutamate + AMP + diphosphate + NAD+ | cytosol | - | (P_lacustris_contig225_6678_1 and P_lacustris_contig225_6677_1) or (P_lacustris_contig225_6677_1) or (P_lacustris_contig225_6678_1) | -
NAD-SYNTH-NH3-RXN: NAD+ synthase | ammonium + ATP + nicotinate adenine dinucleotide => H+ + AMP + diphosphate + NAD+ | cytosol | - | (P_lacustris_contig225_6678_1 and P_lacustris_contig225_6677_1) or (P_lacustris_contig225_6677_1) or (P_lacustris_contig225_6678_1) | -

Genes: P_lacustris_contig225_6678_1, P_lacustris_contig225_6677_1, P_lacustris_contig284_8271_1, P_lacustris_contig2245_6662_1, P_lacustris_contig215_6331_1